Protein biosynthesis > organelle machinery > mitochondrial ribosome biogenesis > small ribosomal subunit proteome > component mS33
Beta vulgaris subsp. vulgaris, MapMan bin assignment (MapMan store resource 534)

Identifier: 17.6.1.3.23
Parent bin: Protein biosynthesis > organelle machinery > mitochondrial ribosome biogenesis > small ribosomal subunit proteome

Genes assigned to this bin (1):
- bv4_078000_xygk
